Protoporphyrin-IX biosynthesis in Agrobacterium tumefaciens

Class: Porphyrin-containing compound metabolism. Proteins placed by automatic annotation (unreviewed entries).

Sub-pathway: 5-aminolevulinate from glycine
Step 1 of 1: 5-aminolevulinate synthase (EC 2.3.1.37). Genes: RU07_23400 (A0A0D0IXT9)
  succinyl-CoA + glycine + H(+) = 5-aminolevulinate + CO2 + CoA [RHEA:12921]

Sub-pathway: coproporphyrinogen-III from 5-aminolevulinate
Step 1 of 4: porphobilinogen synthase (EC 4.2.1.24). Genes: RU07_02685 (A0A0D0K8X4)
  2 5-aminolevulinate = porphobilinogen + 2 H2O + H(+) [RHEA:24064]
Step 2 of 4: hydroxymethylbilane synthase (EC 2.5.1.61). Genes: hemC (RU07_23190, A0A0D0JRH5)
  4 porphobilinogen + H2O = hydroxymethylbilane + 4 NH4(+) [RHEA:13185]
Step 3 of 4: uroporphyrinogen-III synthase (EC 4.2.1.75). Genes: RU07_23185 (A0A0D0IXP4)
  hydroxymethylbilane = uroporphyrinogen III + H2O [RHEA:18965]
Step 4 of 4: uroporphyrinogen decarboxylase (EC 4.1.1.37). Genes: hemE (RU07_00750, A0A0D0L4U9)
  uroporphyrinogen III + 4 H(+) = coproporphyrinogen III + 4 CO2 [RHEA:19865]

Sub-pathway: protoporphyrinogen-IX from coproporphyrinogen-III (AdoMet route)
Step 1 of 1: coproporphyrinogen dehydrogenase (EC 1.3.98.3). Genes: RU07_21435 (A0A0D0JUL0)
  coproporphyrinogen III + 2 S-adenosyl-L-methionine = protoporphyrinogen IX + 2 5'-deoxyadenosine + 2 L-methionine + 2 CO2 [RHEA:15425]

Sub-pathway: protoporphyrinogen-IX from coproporphyrinogen-III (O2 route)
Step 1 of 1: coproporphyrinogen oxidase (EC 1.3.3.3). Genes: hemF (RU07_09225, A0A0D0K312)
  coproporphyrinogen III + O2 + 2 H(+) = protoporphyrinogen IX + 2 CO2 + 2 H2O [RHEA:18257]

Sub-pathway: protoporphyrin-IX from protoporphyrinogen-IX
Step 1 of 1. Genes: RU07_00745 (A0A0D0KAT0)
  protoporphyrinogen IX + 3 A = protoporphyrin IX + 3 AH2 [RHEA:62000]
